Fluorobenzoate degradation - Prescottella equi
KEGG pathway req00364
Organism: Prescottella equi (Prokaryotes > Bacteria > Actinomycetota > Prescottella)
The steps and any description are KEGG's general ones. This genome's genes are matched to them by orthology.
Class: Metabolism > Xenobiotics biodegradation and metabolism

[Reactions]
  2-Bromomaleylacetate => 2-Maleylacetate. 2-Bromomaleylacetate + NADH + H+ <=> 2-Maleylacetate + NAD+ + Bromide (R07781, EC 1.3.1.32). Catalysed by maleylacetate reductase: REQ_45250.
  3-Fluorocatechol => 2-Fluoro-cis,cis-muconate. 3-Fluorocatechol + Oxygen <=> 2-Fluoro-cis,cis-muconate (R08114, EC 1.13.11.1). Catalysed by catechol 1,2-dioxygenase: REQ_03700.
  5-Fluoromuconolactone => 2-Maleylacetate. 5-Fluoromuconolactone + H2O <=> 2-Maleylacetate + Hydrofluoric acid (R08120, EC 3.1.1.45). Catalysed by carboxymethylenebutenolidase: REQ_02630, REQ_07750, REQ_07900.
  4-Fluorocatechol => 3-Fluoro-cis,cis-muconate. 4-Fluorocatechol + Oxygen <=> 3-Fluoro-cis,cis-muconate (R08115, EC 1.13.11.1). Catalysed by catechol 1,2-dioxygenase: REQ_03700.
  4-Fluoromuconolactone => 2-Maleylacetate. 4-Fluoromuconolactone + H2O <=> 2-Maleylacetate + Hydrofluoric acid (R08121, EC 3.1.1.45). Catalysed by carboxymethylenebutenolidase: REQ_02630, REQ_07750, REQ_07900.
